Organism: Marinimicrobium koreense. Proteins placed by automatic annotation (unreviewed entries).

Sub-pathway: phosphatidylethanolamine from CDP-diacylglycerol
Step 2 of 2: phosphatidylserine decarboxylase (EC 4.1.1.65). Genes: psd (EDC38_1969, A0A3N1NYT6)
  a 1,2-diacyl-sn-glycero-3-phospho-L-serine + H(+) = a 1,2-diacyl-sn-glycero-3-phosphoethanolamine + CO2 [RHEA:20828]

Pathway: phosphatidylethanolamine biosynthesis (phospholipid metabolism) in Marinimicrobium koreense.
